Trehalose biosynthesis in Glossina palpalis gambiensis

Class: Glycan biosynthesis. Proteins placed by automatic annotation (unreviewed entries).

Member: trehalose-phosphatase (EC 3.1.3.12). Genes: GPPI038839 (A0A1B0BS29), GPPI038843 (A0A1B0BS33)
  alpha,alpha-trehalose 6-phosphate + H2O = alpha,alpha-trehalose + phosphate [RHEA:23420]
